One subsystem of Path2Models BMID000000140999, a genome-scale metabolic model of Glaciecola sp. (strain 4H-3-7+YE-5): 31 reactions and 70 genes.
The model assigns no subsystems; reactions are grouped by the KEGG pathway of their KEGG reaction, so a group may be only a fragment of its pathway. Arrows are two-way because the pipeline did not curate directions.

reaction | equation | compartment | EC | gene rule | PMID
Succinate:CoA ligase (ADP-forming) | ADP + phosphate + succinyl-CoA(5-) ⇌ CoA + succinate(2-) + ATP | intracellular | 6.2.1.4, 6.2.1.5 | Glaag_1784 or Glaag_1785 | -
Succinate:(acceptor) oxidoreductase | H(+) + succinate(2-) + FAD ⇌ H(+) + FADH2 + fumarate(2-) | intracellular | 1.3.5.1, 1.3.99.1 | Glaag_1778 or Glaag_1779 or Glaag_1780 or Glaag_1781 | -
(S)-malate hydro-lyase (fumarate-forming) | H2O + fumarate(2-) ⇌ (S)-malate | intracellular | 4.2.1.2 | Glaag_2211 or Glaag_2704 or MetaCyc_GH3Q_2265_MONOMER | -
(S)-malate:NAD+ oxidoreductase | H(+) + NADH(2-) + oxaloacetate ⇌ NAD(+) + (S)-malate | intracellular | 1.1.1.299, 1.1.1.37, 1.1.1.38 | Glaag_0615 | -
succinyl-CoA:malate CoA-transferase | succinyl-CoA(5-) + (S)-malate ⇌ (S)-malyl-CoA + succinate(2-) | intracellular | 2.8.3.- | Glaag_1784 or Glaag_1785 | -
(3S)-3-carboxy-3-hydroxypropanoyl-CoA glyoxylate-lyase (acetyl-CoA-forming) | acetyl-CoA(4-) + glyoxylate ⇌ (S)-malyl-CoA | intracellular | 4.1.3.24 | - | -
(S)-3-Hydroxybutanoyl-CoA:NAD+ oxidoreductase | H(+) + NADH(2-) + acetoacetyl-CoA(4-) ⇌ (S)-3-hydroxybutanoyl-CoA(4-) + NAD(+) | intracellular | 1.1.1.157, 1.1.1.211, 1.1.1.35 | Glaag_2027 or Glaag_2668 or Glaag_3897 or Glaag_4107 or Glaag_0392 or Glaag_2469 | -
(S)-3-Hydroxybutanoyl-CoA hydro-lyase | H2O + crotonoyl-CoA(4-) ⇌ (S)-3-hydroxybutanoyl-CoA(4-) | intracellular | 4.2.1.-, 4.2.1.116, 4.2.1.17, 4.2.1.55 | Glaag_0658 or Glaag_2668 or Glaag_3024 or Glaag_4107 or MetaCyc_GH3Q_383_MONOMER or MetaCyc_GH3Q_416_MONOMER or MetaCyc_GH3Q_680_MONOMER or MetaCyc_GH3Q_1440_MONOMER or MetaCyc_GH3Q_1515_MONOMER or MetaCyc_GH3Q_1596_MONOMER or MetaCyc_GH3Q_3088_MONOMER or MetaCyc_GH3Q_3536_MONOMER or MetaCyc_GH3Q_3871_MONOMER or MetaCyc_GH3Q_3966_MONOMER or MetaCyc_GH3Q_4020_MONOMER | -
5-methyltetrahydrofolate:NAD+ oxidoreductase | H(+) + NADH(2-) + (6R)-5,10-methylenetetrahydrofolate ⇌ 5-methyltetrahydrofolate(2-) + NAD(+) | intracellular | 1.5.1.20 | Glaag_0336 or MetaCyc_GH3Q_351_MONOMER | -
isocitrate hydro-lyase (cis-aconitate-forming) | H2O + cis-aconitate(3-) ⇌ isocitrate(3-) | intracellular | 4.2.1.3 | Glaag_0925 or Glaag_2975 or Glaag_3116 | -
Isocitrate:NADP+ oxidoreductase (decarboxylating) | CO(2) + 2-oxoglutarate + NADPH ⇌ NADP(+) + isocitrate(3-) | intracellular | 1.1.1.42 | Glaag_1989 or Glaag_1135 | -
3-oxopropanoate:NADP+ oxidoreductase (CoA-malonylating) | H(+) + malonyl-CoA(5-) + NADPH ⇌ CoA + 3-oxopropanoate + NADP(+) | intracellular | 1.2.1.-, 1.2.1.18, 1.2.1.75 | Glaag_3461 | -
3-hydroxypropionate:NADP+ oxidoreductase | H(+) + 3-oxopropanoate + NADPH ⇌ NADP(+) + 3-hydroxypropanoate | intracellular | 1.1.1.-, 1.1.1.298 | - | -
5,10-methylenetetrahydrofolate:NADP+ oxidoreductase | (6R)-5,10-methylenetetrahydrofolate + NADP(+) ⇌ (6R)-5,10-methenyltetrahydrofolate + NADPH | intracellular | 1.5.1.5 | Glaag_1193 or MetaCyc_GH3Q_1221_MONOMER | -
5,10-Methenyltetrahydrofolate 5-hydrolase (decyclizing) | H2O + (6R)-5,10-methenyltetrahydrofolate ⇌ H(+) + 10-formyltetrahydrofolate(2-) | intracellular | 3.5.4.9, 6.3.4.3 | Glaag_1193 or MetaCyc_GH3Q_1221_MONOMER | -
Formate:tetrahydrofolate ligase (ADP-forming) | ATP + formate + (6S)-5,6,7,8-tetrahydrofolate ⇌ 10-formyltetrahydrofolate(2-) + ADP + phosphate | intracellular | 3.5.4.9, 6.3.4.3 | Glaag_0181 or Glaag_2542 or MetaCyc_GH3Q_1221_MONOMER | -
formate:NADP+ oxidoreductase | formate + NADP(+) ⇌ CO(2) + NADPH | intracellular | 1.2.1.2, 1.2.1.43 | MetaCyc_GH3Q_2985_MONOMER | -
phosphate:oxaloacetate carboxy-lyase (adding phosphate;phosphoenolpyruvate-forming) | H(+) + oxaloacetate + phosphate ⇌ CO(2) + H2O + phosphoenolpyruvate | intracellular | 4.1.1.31 | Glaag_0678 or Glaag_2402 | -
pyruvate:ferredoxin 2-oxidoreductase (CoA-acetylating) | H(+) + CO(2) + reduced ferredoxin + acetyl-CoA(4-) ⇌ CoA + oxidized ferredoxin + pyruvate | intracellular | 1.2.7.-, 1.2.7.1 | Glaag_0998 or Glaag_0999 or Glaag_1000 | -
2-oxoglutarate:ferredoxin oxidoreductase (decarboxylating) | 2 H(+) + CO(2) + 2 reduced ferredoxin + succinyl-CoA(5-) ⇌ CoA + 2 oxidized ferredoxin + 2-oxoglutarate | intracellular | 1.2.7.3 | Glaag_0998 or Glaag_1782 or Glaag_1783 | -
ATP:pyruvate,water phosphotransferase | H2O + pyruvate + ATP ⇌ 2 H(+) + AMP + phosphoenolpyruvate + phosphate | intracellular | 2.7.9.2 | Glaag_1699 or Glaag_3440 or MetaCyc_GH3Q_1745_MONOMER | -
Pyruvate:carbon-dioxide ligase (ADP-forming) | pyruvate + ATP + bicarbonate ⇌ H(+) + oxaloacetate + ADP + phosphate | intracellular | 6.4.1.1 | Glaag_1315 or Glaag_1316 or Glaag_1317 or MetaCyc_GH3Q_102_MONOMER | -
acetyl-CoA:oxaloacetate C-acetyltransferase [(pro-S)-carboxymethyl-forming, ADP-phosphorylating] | CoA + citrate + ATP ⇌ acetyl-CoA(4-) + oxaloacetate + ADP + phosphate | intracellular | 2.3.3.8, 4.1.3.6 | Glaag_1777 or Glaag_1577 | -
Acetate:CoA ligase (AMP-forming) | diphosphate(3-) + AMP + acetyl-CoA(4-) ⇌ CoA + acetate + ATP | intracellular | 6.2.1.1 | Glaag_0597 or MetaCyc_GH3Q_619_MONOMER | -
ATP:acetate phosphotransferase | acetyl phosphate(2-) + ADP ⇌ acetate + ATP | intracellular | 2.7.2.1, 2.7.2.15 | - | -
Acetyl-CoA:acetyl-CoA C-acetyltransferase | CoA + acetoacetyl-CoA(4-) ⇌ 2 acetyl-CoA(4-) | intracellular | 2.3.1.16, 2.3.1.9 | Glaag_1403 or Glaag_2028 or Glaag_3896 | -
Acetyl-CoA:carbon-dioxide ligase (ADP-forming) | H(+) + malonyl-CoA(5-) + ADP + phosphate ⇌ acetyl-CoA(4-) + ATP + bicarbonate | intracellular | 6.4.1.2 | Glaag_0095 or Glaag_0096 or Glaag_2724 or Glaag_3138 | -
(3S)-citryl-CoA oxaloacetate-lyase (acetyl-CoA-forming) | acetyl-CoA(4-) + oxaloacetate ⇌ (3S)-citryl-CoA(6-) | intracellular | 4.1.3.34 | MetaCyc_GH3Q_1622_MONOMER | -
acetyl-CoA:phosphate acetyltransferase | CoA + acetyl phosphate(2-) ⇌ acetyl-CoA(4-) + phosphate | intracellular | 2.3.1.8 | - | -
citrate hydro-lyase (cis-aconitate-forming) | H2O + cis-aconitate(3-) ⇌ citrate | intracellular | 4.2.1.3, 4.2.1.4 | Glaag_0925 or Glaag_2975 or Glaag_3116 or MetaCyc_GH3Q_953_MONOMER or MetaCyc_GH3Q_3187_MONOMER | -
3-Hydroxypropionyl-CoA hydro-lyase | H2O + acryloyl-CoA(4-) ⇌ 3-hydroxypropanoyl-CoA(4-) | intracellular | 4.2.1.116, 4.2.1.17 | Glaag_0658 or Glaag_2668 or Glaag_3024 or Glaag_4107 | -

Genes: Glaag_0597, MetaCyc_GH3Q_619_MONOMER, Glaag_1784, Glaag_1785, Glaag_2211, Glaag_2704, MetaCyc_GH3Q_2265_MONOMER, Glaag_0925, Glaag_2975, Glaag_3116, MetaCyc_GH3Q_953_MONOMER, MetaCyc_GH3Q_3187_MONOMER, Glaag_0615, Glaag_2027, Glaag_2668, Glaag_3897, Glaag_4107, Glaag_0392, Glaag_2469, Glaag_0658, Glaag_3024, MetaCyc_GH3Q_383_MONOMER, MetaCyc_GH3Q_416_MONOMER, MetaCyc_GH3Q_680_MONOMER, MetaCyc_GH3Q_1440_MONOMER, MetaCyc_GH3Q_1515_MONOMER, MetaCyc_GH3Q_1596_MONOMER, MetaCyc_GH3Q_3088_MONOMER, MetaCyc_GH3Q_3536_MONOMER, MetaCyc_GH3Q_3871_MONOMER, MetaCyc_GH3Q_3966_MONOMER, MetaCyc_GH3Q_4020_MONOMER, Glaag_1403, Glaag_2028, Glaag_3896, Glaag_1989, Glaag_1135, Glaag_0678, Glaag_2402, Glaag_1699, Glaag_3440, MetaCyc_GH3Q_1745_MONOMER, Glaag_0095, Glaag_0096, Glaag_2724, Glaag_3138, Glaag_3461, Glaag_1778, Glaag_1779, Glaag_1780, Glaag_1781, Glaag_0336, MetaCyc_GH3Q_351_MONOMER, Glaag_1193, MetaCyc_GH3Q_1221_MONOMER, Glaag_0181, Glaag_2542, Glaag_0998, Glaag_0999, Glaag_1000, Glaag_1777, Glaag_1577, Glaag_1315, Glaag_1316, Glaag_1317, MetaCyc_GH3Q_102_MONOMER, Glaag_1782, Glaag_1783, MetaCyc_GH3Q_1622_MONOMER, MetaCyc_GH3Q_2985_MONOMER

Subsystem: Carbon fixation pathways in prokaryotes